# Protein biosynthesis > translation initiation > eIF2A-eIF5B initiator tRNA carrier complex > component eIF2A

Organism: Lolium perenne
Source: MapMan bin assignment (PLAZA 5.0)

Genes assigned to this bin (1):
- V3.Lp_chr6_0G11428

Identifier: 17.4.3.1
Parent bin: Protein biosynthesis > translation initiation > eIF2A-eIF5B initiator tRNA carrier complex
